MapMan bin: Lipid metabolism > sphingolipid biosynthesis > ketosphinganine reductase (TSC10)
Species: Eucalyptus grandis
Database: MapMan bin assignment (PLAZA 5.0)
Identifier: 5.4.3
Parent bin: Lipid metabolism > sphingolipid biosynthesis

Genes assigned to this bin (3):
- Eucgr.B01113
- LOC104424660 (3-dehydrosphinganine reductase TSC10A)
- LOC104424669 (3-dehydrosphinganine reductase TSC10A)
